UDP-alpha-D-glucuronate biosynthesis in Pararhodobacter marinus

Class: Nucleotide-sugar biosynthesis. Proteins placed by automatic annotation (unreviewed entries).

Sub-pathway: UDP-alpha-D-glucuronate from UDP-alpha-D-glucose
Step 1 of 1: UDP-glucose 6-dehydrogenase (EC 1.1.1.22). Genes: C4N9_03120 (A0A2U2CG56)
  UDP-alpha-D-glucose + 2 NAD(+) + H2O = UDP-alpha-D-glucuronate + 2 NADH + 3 H(+) [RHEA:23596]
